Arginine biosynthesis - Anopheles darlingi (American malaria mosquito)
KEGG pathway adar00220
Organism: Anopheles darlingi (American malaria mosquito) (Eukaryotes > Animals > Insects > Diptera)
The steps and any description are KEGG's general ones. This genome's genes are matched to them by orthology.
Only part of this genome's gene assignments is listed here.
Class: Metabolism > Amino acid metabolism

Urea cycle (module M00029, partly present):
Step 1: Ammonia => Carbamoyl phosphate. Reaction R00149.
Step 2: Carbamoyl phosphate + L-Ornithine => L-Citrulline. Reaction R01398.
Step 3: L-Citrulline + L-Aspartate => N-(L-Arginino)succinate. ATP + L-Citrulline + L-Aspartate <=> AMP + Diphosphate + N-(L-Arginino)succinate (R01954, EC 6.3.4.5). Catalysed by argininosuccinate synthase: Ass (125950611).
Step 4: N-(L-Arginino)succinate => L-Arginine + Fumarate. N-(L-Arginino)succinate <=> Fumarate + L-Arginine (R01086, EC 4.3.2.1). Catalysed by argininosuccinate lyase: Argl (125949090).
Step 5: L-Arginine => L-Ornithine + Urea. L-Arginine + H2O <=> L-Ornithine + Urea (R00551, EC 3.5.3.1). Catalysed by arginase: arg (125952379).

Further reactions:
* L-Glutamine => Carbamoyl phosphate. 2 ATP + L-Glutamine + HCO3- + H2O <=> 2 ADP + Orthophosphate + L-Glutamate + Carbamoyl phosphate (R00575, EC 6.3.5.5). Catalysed by carbamoyl-phosphate synthase / aspartate carbamoyltransferase / dihydroorotase: rudimentary (125949185).
* N-Acetylornithine => L-Ornithine. N-Acetylornithine + H2O <=> Acetate + L-Ornithine (R00669, EC 3.5.1.14). Catalysed by aminoacylase: 125947861.
* L-Arginine <=> L-Citrulline. 2 L-Arginine + 4 Oxygen + 3 NADPH + 3 H+ <=> 2 Nitric oxide + 2 L-Citrulline + 3 NADP+ + 4 H2O (R00557, EC 1.14.13.39). Catalysed by nitric-oxide synthase, brain: Nos (125950489).
* L-Glutamine => Ammonia. L-Glutamine + H2O <=> L-Glutamate + Ammonia (R00256, EC 3.5.1.2, 6.3.5.5). Catalysed by glutaminase: GLS (125950186); carbamoyl-phosphate synthase / aspartate carbamoyltransferase / dihydroorotase: rudimentary.
* 2-Oxoglutarate => L-Glutamate. L-Alanine + 2-Oxoglutarate <=> Pyruvate + L-Glutamate (R00258, EC 2.6.1.2). Catalysed by alanine transaminase: 125953388.
* 2-Oxoglutarate => L-Glutamate. L-Aspartate + 2-Oxoglutarate <=> Oxaloacetate + L-Glutamate (R00355, EC 2.6.1.1). Catalysed by aspartate aminotransferase, cytoplasmic: Got1 (125950152); aspartate aminotransferase, mitochondrial: Got2 (125960205).
